Target: Prorp
Organism: Rattus norvegicus (translated from human by orthology)
Identifier: B5DF07
Protein name: Mitochondrial ribonuclease P catalytic subunit

Regulation collected from pathway and interaction resources:
1. A0A0G2JSI8 regulates transcription of Prorp [HTRIdb; PMID 20610535]
2. Foxp3 regulates transcription of Prorp [HTRIdb; PMID 20554955]